L-tryptophan biosynthesis in Streptomyces alkaliphilus

Class: Amino-acid biosynthesis. Proteins placed by automatic annotation (unreviewed entries).

Sub-pathway: L-tryptophan from chorismate
Step 2 of 5: anthranilate phosphoribosyltransferase (EC 2.4.2.18). Genes: trpD (FNQ90_06730, A0A7W3Y0T8)
  N-(5-phospho-beta-D-ribosyl)anthranilate + diphosphate = 5-phospho-alpha-D-ribose 1-diphosphate + anthranilate [RHEA:11768]
Step 3 of 5: phosphoribosylanthranilate isomerase (EC 5.3.1.24). Genes: trpF (FNQ90_01070, A0A7W3T9G7)
  N-(5-phospho-beta-D-ribosyl)anthranilate = 1-(2-carboxyphenylamino)-1-deoxy-D-ribulose 5-phosphate [RHEA:21540]
Step 3 of 5: phosphoribosylanthranilate isomerase (EC 5.3.1.24); 1-(5-phosphoribosyl)-5-[(5-phosphoribosylamino)methylideneamino]imidazole-4-carboxamide isomerase (EC 5.3.1.16). Genes: priA (FNQ90_05395, A0A7W3TB90)
  N-(5-phospho-beta-D-ribosyl)anthranilate = 1-(2-carboxyphenylamino)-1-deoxy-D-ribulose 5-phosphate [RHEA:21540]
  1-(5-phospho-beta-D-ribosyl)-5-[(5-phospho-beta-D-ribosylamino)methylideneamino]imidazole-4-carboxamide = 5-[(5-phospho-1-deoxy-D-ribulos-1-ylimino)methylamino]-1-(5-phospho-beta-D-ribosyl)imidazole-4-carboxamide [RHEA:15469]
Step 4 of 5: indole-3-glycerol-phosphate synthase (EC 4.1.1.48). Genes: FNQ90_01075 (A0A7W3T9V6), trpC (FNQ90_15110, A0A7W3TEM4)
  1-(2-carboxyphenylamino)-1-deoxy-D-ribulose 5-phosphate + H(+) = (1S,2R)-1-C-(indol-3-yl)glycerol 3-phosphate + CO2 + H2O [RHEA:23476]
Step 5 of 5: tryptophan synthase (EC 4.2.1.20). Genes: trpA (FNQ90_01055, A0A7W3T9I4), FNQ90_20475 (A0A7W3TGK8), trpA (FNQ90_15125, A0A7W3Y251)
  (1S,2R)-1-C-(indol-3-yl)glycerol 3-phosphate + L-serine = D-glyceraldehyde 3-phosphate + L-tryptophan + H2O [RHEA:10532]
